# LPS Receptor Complex

Organism: Mus musculus

## Subunits
Monocyte differentiation antigen CD14 (Cd14, UniProt P10810). Coreceptor for bacterial lipopolysaccharide. In concert with LBP, binds to monomeric lipopolysaccharide and delivers it to the LY96/TLR4 complex, thereby mediating the innate immune response to bacterial lipopolysaccharide (LPS) (PubMed:16148141). Acts via MyD88, TIRAP and TRAF6, leading to NF-kappa-B activation, cytokine secretion and the inflammatory response (PubMed:8612135, PubMed:15895089). Acts as a coreceptor for TLR2:TLR6 heterodimer in response to diacylated lipopeptides and for TLR2:TLR1 heterodimer in response to triacylated lipopeptides, these clusters trigger signaling from the cell surface and subsequently are targeted to the Golgi in a lipid-raft dependent pathway (By similarity). Acts as an accessory receptor for M.tuberculosis lipoproteins LprA, LprG and LpqH, in conjunction with coreceptors TLR2 and TLR1. The lipoproteins act as agonists to modulate antigen presenting cell functions in response to the pathogen (PubMed:19362712). Binds electronegative LDL (LDL(-)) and mediates the cytokine release induced by LDL(-) (By similarity).
Toll-like receptor 4 (Tlr4, UniProt Q9Z203). Cooperates with LY96 and CD14 to mediate the innate immune response to bacterial lipopolysaccharide (LPS) (PubMed:9851930, PubMed:9989976, PubMed:20133493). Acts via MYD88, TIRAP and TRAF6, leading to NF-kappa-B activation, cytokine secretion and the inflammatory response (PubMed:24380872). Also involved in LPS-independent inflammatory responses triggered by free fatty acids, such as palmitate. In complex with TLR6, promotes sterile inflammation in monocytes/macrophages in response to oxidized low-density lipoprotein (oxLDL) or amyloid-beta 42. In this context, the initial signal is provided by oxLDL- or amyloid-beta 42-binding to CD36. This event induces the formation of a heterodimer of TLR4 and TLR6, which is rapidly internalized and triggers inflammatory response, leading to the NF-kappa-B-dependent production of CXCL1, CXCL2 and CCL9 cytokines, via MYD88 signaling pathway, and CCL5 cytokine, via TICAM1 signaling pathway, as well as IL1B secretion. Binds electronegative LDL (LDL(-)) and mediates the cytokine release induced by LDL(-) (By similarity).
Lymphocyte antigen 96 (Ly96, UniProt Q9JHF9). Binds bacterial lipopolysaccharide (LPS) (PubMed:22532668). Cooperates with TLR4 in the innate immune response to bacterial lipopolysaccharide (LPS), and with TLR2 in the response to cell wall components from Gram-positive and Gram-negative bacteria. Enhances TLR4-dependent activation of NF-kappa-B. Cells expressing both LY96 and TLR4, but not TLR4 alone, respond to LPS (PubMed:10725698).

## Regulation
Lipopolysaccharide activates (+) LPS Receptor Complex
[Myeloid differentiation primary response protein MyD88:Toll/interleukin-1 receptor domain-containing adapter protein:TNF receptor-associated factor 6] activates (+) LPS Receptor Complex
LPS Receptor Complex activates (+) CHUK-IKBKB-IKBKG complex